(R)-pantothenate biosynthesis in Lutibacter oricola

Class: Cofactor biosynthesis. Proteins placed by automatic annotation (unreviewed entries).

Sub-pathway: (R)-pantoate from 3-methyl-2-oxobutanoate
Step 1 of 2: 3-methyl-2-oxobutanoate hydroxymethyltransferase (EC 2.1.2.11). Genes: panB (SAMN05444411_101291, A0A1H2RR69)
  (6R)-5,10-methylene-5,6,7,8-tetrahydrofolate + 3-methyl-2-oxobutanoate + H2O = 2-dehydropantoate + (6S)-5,6,7,8-tetrahydrofolate [RHEA:11824]
Step 2 of 2: 2-dehydropantoate 2-reductase (EC 1.1.1.169). Genes: SAMN05444411_101322 (A0A1H2RU55)
  (R)-pantoate + NADP(+) = 2-dehydropantoate + NADPH + H(+) [RHEA:16233]

Sub-pathway: beta-alanine from L-aspartate
Step 1 of 1: aspartate 1-decarboxylase (EC 4.1.1.11). Genes: panD (SAMN05444411_101176, A0A1H2R8Q7)
  L-aspartate + H(+) = beta-alanine + CO2 [RHEA:19497]

Sub-pathway: (R)-pantothenate from (R)-pantoate and beta-alanine
Step 1 of 1: pantoate--beta-alanine ligase (AMP-forming) (EC 6.3.2.1). Genes: panC (SAMN05444411_101175, A0A1H2R8P6)
  (R)-pantoate + beta-alanine + ATP = (R)-pantothenate + AMP + diphosphate + H(+) [RHEA:10912]
